# Fatty acid degradation - Nocardioides mesophilus
KEGG pathway nmes00071
Organism: Nocardioides mesophilus (Prokaryotes > Bacteria > Actinomycetota > Nocardioides)
Derived from the reference map by orthology, which does not show that the pathway is active here.
Class: Metabolism > Lipid metabolism

beta-Oxidation (module M00087, complete in this genome)
(1) Palmitoyl-CoA => trans-Hexadec-2-enoyl-CoA. Palmitoyl-CoA + FAD <=> trans-Hexadec-2-enoyl-CoA + FADH2 (R01279, EC 1.3.8.7, 1.3.8.8). Catalysed by acyl-CoA dehydrogenase: H9L09_08205, H9L09_08455, H9L09_20495, H9L09_20560, H9L09_20865; long-chain-acyl-CoA dehydrogenase: H9L09_12905.
(2) trans-Hexadec-2-enoyl-CoA <=> (S)-3-Hydroxyhexadecanoyl-CoA. (S)-3-Hydroxyhexadecanoyl-CoA <=> trans-Hexadec-2-enoyl-CoA + H2O (R04738, EC 4.2.1.17). Catalysed by enoyl-CoA hydratase: H9L09_16070, H9L09_14660; 3-hydroxyacyl-CoA dehydrogenase / enoyl-CoA hydratase / 3-hydroxybutyryl-CoA epimerase: H9L09_08510.
(3) (S)-3-Hydroxyhexadecanoyl-CoA <=> 3-Oxopalmitoyl-CoA. (S)-3-Hydroxyhexadecanoyl-CoA + NAD+ <=> 3-Oxopalmitoyl-CoA + NADH + H+ (R04737, EC 1.1.1.35). Catalysed by 3-hydroxyacyl-CoA dehydrogenase / enoyl-CoA hydratase / 3-hydroxybutyryl-CoA epimerase: H9L09_08510.
(4) 3-Oxopalmitoyl-CoA <=> Tetradecanoyl-CoA + Acetyl-CoA. Tetradecanoyl-CoA + Acetyl-CoA <=> CoA + 3-Oxopalmitoyl-CoA (R03991, EC 2.3.1.16). Catalysed by acetyl-CoA acyltransferase: H9L09_21405.
(5) Tetradecanoyl-CoA => trans-Tetradec-2-enoyl-CoA. Tetradecanoyl-CoA + FAD <=> trans-Tetradec-2-enoyl-CoA + FADH2 (R03990, EC 1.3.8.7, 1.3.8.8). Catalysed by acyl-CoA dehydrogenase: H9L09_08205, H9L09_08455, H9L09_20495, H9L09_20560, H9L09_20865; long-chain-acyl-CoA dehydrogenase: H9L09_12905.
(6) trans-Tetradec-2-enoyl-CoA <=> (S)-3-Hydroxytetradecanoyl-CoA. (S)-3-Hydroxytetradecanoyl-CoA <=> trans-Tetradec-2-enoyl-CoA + H2O (R04740, EC 4.2.1.17). Catalysed by enoyl-CoA hydratase: H9L09_16070, H9L09_14660; 3-hydroxyacyl-CoA dehydrogenase / enoyl-CoA hydratase / 3-hydroxybutyryl-CoA epimerase: H9L09_08510.
(7) (S)-3-Hydroxytetradecanoyl-CoA <=> 3-Oxotetradecanoyl-CoA. (S)-3-Hydroxytetradecanoyl-CoA + NAD+ <=> 3-Oxotetradecanoyl-CoA + NADH (R04739, EC 1.1.1.35). Catalysed by 3-hydroxyacyl-CoA dehydrogenase / enoyl-CoA hydratase / 3-hydroxybutyryl-CoA epimerase: H9L09_08510.
(8) 3-Oxotetradecanoyl-CoA <=> Lauroyl-CoA + Acetyl-CoA. Lauroyl-CoA + Acetyl-CoA <=> CoA + 3-Oxotetradecanoyl-CoA (R03858, EC 2.3.1.16). Catalysed by acetyl-CoA acyltransferase: H9L09_21405.
(9) Lauroyl-CoA => 2-trans-Dodecenoyl-CoA. Lauroyl-CoA + FAD <=> 2-trans-Dodecenoyl-CoA + FADH2 (R03857, EC 1.3.8.7, 1.3.8.8). Catalysed by acyl-CoA dehydrogenase: H9L09_08205, H9L09_08455, H9L09_20495, H9L09_20560, H9L09_20865; long-chain-acyl-CoA dehydrogenase: H9L09_12905.
(10) 2-trans-Dodecenoyl-CoA <=> (S)-3-Hydroxydodecanoyl-CoA. (S)-3-Hydroxydodecanoyl-CoA <=> 2-trans-Dodecenoyl-CoA + H2O (R04170, EC 4.2.1.17). Catalysed by enoyl-CoA hydratase: H9L09_16070, H9L09_14660; 3-hydroxyacyl-CoA dehydrogenase / enoyl-CoA hydratase / 3-hydroxybutyryl-CoA epimerase: H9L09_08510.
(11) (S)-3-Hydroxydodecanoyl-CoA <=> 3-Oxododecanoyl-CoA. (S)-3-Hydroxydodecanoyl-CoA + NAD+ <=> 3-Oxododecanoyl-CoA + NADH + H+ (R04741, EC 1.1.1.35). Catalysed by 3-hydroxyacyl-CoA dehydrogenase / enoyl-CoA hydratase / 3-hydroxybutyryl-CoA epimerase: H9L09_08510.
(12) 3-Oxododecanoyl-CoA <=> Decanoyl-CoA + Acetyl-CoA. Decanoyl-CoA + Acetyl-CoA <=> CoA + 3-Oxododecanoyl-CoA (R04742, EC 2.3.1.16). Catalysed by acetyl-CoA acyltransferase: H9L09_21405.
(13) Decanoyl-CoA => trans-Dec-2-enoyl-CoA. Decanoyl-CoA + FAD <=> trans-Dec-2-enoyl-CoA + FADH2 (R04754, EC 1.3.8.7, 1.3.8.8). Catalysed by acyl-CoA dehydrogenase: H9L09_08205, H9L09_08455, H9L09_20495, H9L09_20560, H9L09_20865; long-chain-acyl-CoA dehydrogenase: H9L09_12905.
(14) trans-Dec-2-enoyl-CoA <=> (S)-Hydroxydecanoyl-CoA. (S)-Hydroxydecanoyl-CoA <=> trans-Dec-2-enoyl-CoA + H2O (R04744, EC 4.2.1.17). Catalysed by enoyl-CoA hydratase: H9L09_16070, H9L09_14660; 3-hydroxyacyl-CoA dehydrogenase / enoyl-CoA hydratase / 3-hydroxybutyryl-CoA epimerase: H9L09_08510.
(15) (S)-Hydroxydecanoyl-CoA <=> 3-Oxodecanoyl-CoA. Reaction R04743. No gene is listed for this step.
(16) 3-Oxodecanoyl-CoA <=> Octanoyl-CoA + Acetyl-CoA. Octanoyl-CoA + Acetyl-CoA <=> CoA + 3-Oxodecanoyl-CoA (R03778, EC 2.3.1.16). Catalysed by acetyl-CoA acyltransferase: H9L09_21405.
(17) Octanoyl-CoA => trans-Oct-2-enoyl-CoA. Octanoyl-CoA + FAD <=> trans-Oct-2-enoyl-CoA + FADH2 (R03777, EC 1.3.8.7, 1.3.8.8). Catalysed by acyl-CoA dehydrogenase: H9L09_08205, H9L09_08455, H9L09_20495, H9L09_20560, H9L09_20865; long-chain-acyl-CoA dehydrogenase: H9L09_12905.
(18) trans-Oct-2-enoyl-CoA <=> (S)-3-Hydroxyoctanoyl-CoA. (S)-3-Hydroxyoctanoyl-CoA <=> trans-Oct-2-enoyl-CoA + H2O (R04746, EC 4.2.1.17). Catalysed by enoyl-CoA hydratase: H9L09_16070, H9L09_14660; 3-hydroxyacyl-CoA dehydrogenase / enoyl-CoA hydratase / 3-hydroxybutyryl-CoA epimerase: H9L09_08510.
(19) (S)-3-Hydroxyoctanoyl-CoA <=> 3-Oxooctanoyl-CoA. (S)-3-Hydroxyoctanoyl-CoA + NAD+ <=> 3-Oxooctanoyl-CoA + NADH + H+ (R04745, EC 1.1.1.35). Catalysed by 3-hydroxyacyl-CoA dehydrogenase / enoyl-CoA hydratase / 3-hydroxybutyryl-CoA epimerase: H9L09_08510.
(20) 3-Oxooctanoyl-CoA <=> Hexanoyl-CoA + Acetyl-CoA. Hexanoyl-CoA + Acetyl-CoA <=> CoA + 3-Oxooctanoyl-CoA (R04747, EC 2.3.1.16). Catalysed by acetyl-CoA acyltransferase: H9L09_21405.
(21) Hexanoyl-CoA => trans-Hex-2-enoyl-CoA. Hexanoyl-CoA + FAD <=> trans-Hex-2-enoyl-CoA + FADH2 (R04751, EC 1.3.8.7, 1.3.8.8). Catalysed by acyl-CoA dehydrogenase: H9L09_08205, H9L09_08455, H9L09_20495, H9L09_20560, H9L09_20865; long-chain-acyl-CoA dehydrogenase: H9L09_12905.
(22) trans-Hex-2-enoyl-CoA <=> (S)-Hydroxyhexanoyl-CoA. (S)-Hydroxyhexanoyl-CoA <=> trans-Hex-2-enoyl-CoA + H2O (R04749, EC 4.2.1.17). Catalysed by enoyl-CoA hydratase: H9L09_16070, H9L09_14660; 3-hydroxyacyl-CoA dehydrogenase / enoyl-CoA hydratase / 3-hydroxybutyryl-CoA epimerase: H9L09_08510.
(23) (S)-Hydroxyhexanoyl-CoA <=> 3-Oxohexanoyl-CoA. (S)-Hydroxyhexanoyl-CoA + NAD+ <=> 3-Oxohexanoyl-CoA + NADH + H+ (R04748, EC 1.1.1.35). Catalysed by 3-hydroxyacyl-CoA dehydrogenase / enoyl-CoA hydratase / 3-hydroxybutyryl-CoA epimerase: H9L09_08510.
(24) 3-Oxohexanoyl-CoA <=> Butanoyl-CoA + Acetyl-CoA. Acetyl-CoA + Butanoyl-CoA <=> CoA + 3-Oxohexanoyl-CoA (R01177, EC 2.3.1.16, 2.3.1.9). Catalysed by acetyl-CoA C-acetyltransferase: H9L09_02890, H9L09_08515, H9L09_15950, H9L09_20585, H9L09_21080, H9L09_21370; acetyl-CoA acyltransferase: H9L09_21405.
(25) Butanoyl-CoA => Crotonoyl-CoA. Butanoyl-CoA + FAD <=> FADH2 + Crotonoyl-CoA (R01175, EC 1.3.8.7). Catalysed by acyl-CoA dehydrogenase: H9L09_08205, H9L09_08455, H9L09_20495, H9L09_20560, H9L09_20865.
(26) Crotonoyl-CoA <=> (S)-3-Hydroxybutanoyl-CoA. (S)-3-Hydroxybutanoyl-CoA <=> Crotonoyl-CoA + H2O (R03026, EC 4.2.1.17). Catalysed by enoyl-CoA hydratase: H9L09_16070, H9L09_14660; 3-hydroxyacyl-CoA dehydrogenase / enoyl-CoA hydratase / 3-hydroxybutyryl-CoA epimerase: H9L09_08510.
(27) (S)-3-Hydroxybutanoyl-CoA <=> Acetoacetyl-CoA. (S)-3-Hydroxybutanoyl-CoA + NAD+ <=> Acetoacetyl-CoA + NADH + H+ (R01975, EC 1.1.1.35). Catalysed by 3-hydroxyacyl-CoA dehydrogenase / enoyl-CoA hydratase / 3-hydroxybutyryl-CoA epimerase: H9L09_08510.
(28) Acetoacetyl-CoA <=> Acetyl-CoA. 2 Acetyl-CoA <=> CoA + Acetoacetyl-CoA (R00238, EC 2.3.1.16, 2.3.1.9). Catalysed by acetyl-CoA C-acetyltransferase: H9L09_02890, H9L09_08515, H9L09_15950, H9L09_20585, H9L09_21080, H9L09_21370; acetyl-CoA acyltransferase: H9L09_21405.

Further reactions
Hexadecanoic acid <=> Palmitoyl-CoA. ATP + Hexadecanoic acid + CoA <=> AMP + Palmitoyl-CoA + Diphosphate (R01280, EC 6.2.1.3). Catalysed by long-chain-fatty-acid---CoA ligase: H9L09_00180, H9L09_01270, H9L09_02475, H9L09_07450, H9L09_07835, H9L09_11450, H9L09_20500, H9L09_21075.
(S)-3-Hydroxybutanoyl-CoA <=> (R)-3-Hydroxybutanoyl-CoA (R03276, EC 5.1.2.3). Catalysed by 3-hydroxyacyl-CoA dehydrogenase / enoyl-CoA hydratase / 3-hydroxybutyryl-CoA epimerase: H9L09_08510.
Glutaryl-CoA => Crotonoyl-CoA. Glutaryl-CoA + FAD <=> FADH2 + Crotonoyl-CoA + CO2 (R02487, EC 1.3.8.6). Catalysed by glutaryl-CoA dehydrogenase: H9L09_00165, H9L09_20535.
Primary alcohol <=> Aldehyde. Primary alcohol + NAD+ <=> Aldehyde + NADH + H+ (R00623, EC 1.1.1.1). Catalysed by alcohol dehydrogenase: H9L09_18170; S-(hydroxymethyl)glutathione dehydrogenase / alcohol dehydrogenase: H9L09_18065; alcohol dehydrogenase, propanol-preferring: H9L09_15265.
Aldehyde <=> Fatty acid. Aldehyde + NAD+ + H2O <=> Fatty acid + NADH + H+ (R00631, EC 1.2.1.3). Catalysed by aldehyde dehydrogenase (NAD+): H9L09_04530, H9L09_18035.
Fatty acid => omega-Hydroxy fatty acid. Fatty acid + Oxygen + 2 Reduced rubredoxin + 2 H+ <=> omega-Hydroxy fatty acid + 2 Oxidized rubredoxin + H2O (R01347, EC 1.14.15.3). Catalysed by alkane 1-monooxygenase: H9L09_09320.
Oxidized rubredoxin => Reduced rubredoxin. 2 Reduced rubredoxin + NAD+ + H+ <=> 2 Oxidized rubredoxin + NADH (R02000, EC 1.18.1.3). Catalysed by 3-phenylpropionate/trans-cinnamate dioxygenase ferredoxin reductase component: H9L09_10120.
Reduced rubredoxin + Alkane => Primary alcohol + Oxidized rubredoxin. Alkane + 2 Reduced rubredoxin + Oxygen + 2 H+ <=> 2 Oxidized rubredoxin + Primary alcohol + H2O (R02281, EC 1.14.15.3). Catalysed by alkane 1-monooxygenase: H9L09_09320.

Modules complete in this genome
beta-Oxidation, acyl-CoA synthesis (M00086)
beta-Oxidation (M00087)
